A KEGG organism pathway
Organism: Mesoterricola sediminis (Prokaryotes > Bacteria > Acidobacteriota > Mesoterricola)
The steps and any description are KEGG's general ones. This genome's genes are matched to them by orthology.

Interactions and regulation (reference wiring, genes placed by orthology)
  METESE_00880 [cheA] group (METESE_00880 [cheA], cheA-1_1, cheA-1_2, METESE_21870 [cheA]) activates cheY_1 group (cheY_1, cheY_2, METESE_04850 [cheY], METESE_04940 [cheY], METESE_22980 [cheY], METESE_32510 [cheY], METESE_32850 [cheY]) and cheB-1 group (cheB-1, cheB_1, cheB_2, METESE_20650 [cheBR], METESE_21250 [cheBR]) by phosphorylation.
  cheB-1 group activates and inhibits mcp_1 group (mcp_1, mcp_2, mcp40H-11, mcp34H-7, mcp34H-6, mcp_3, METESE_04840 [mcp], METESE_04900 [mcp], METESE_04930 [mcp], METESE_04970 [mcp], METESE_07170 [mcp], mcp34H-4_1, METESE_17280 [mcp], METESE_18630 [mcp], mcp34H-4_2, METESE_20220 [mcp], mcp40H-24_1, METESE_26340 [mcp], mcp40H-24_2, mcp34H-4_3, METESE_33170 [mcp], METESE_35210 [mcp], METESE_35740 [mcp]) and aer-2 by demethylation.
  aer-2 activates the complex of cheW-2 group (cheW-2, METESE_00870 [cheW], cheW-1_1, METESE_04910 [cheW], cheW-1_2) + METESE_00880 [cheA] group.
  mcp_1 group activates the complex of cheW-2 group + METESE_00880 [cheA] group.
  cheY_1 group acts indirectly on the complex of fliN/METESE_23770 [fliN] + fliM + fliG.
  The complex of fliN/METESE_23770 [fliN] + fliM + fliG acts indirectly on the complex of motA/METESE_33910 [motA] + METESE_07040 [motB]/METESE_33900 [motB].
  cheD activates mcp_1 group and aer-2.
  cheR group (cheR, cheR64H, METESE_05000 [cheR], METESE_20650 [cheBR], METESE_21250 [cheBR]) activates and inhibits mcp_1 group and aer-2 by methylation.
  METESE_13240 [cheX] inhibits cheY_1 group by dephosphorylation.
  fliN/METESE_23770 [fliN] inhibits cheY_1 group by dephosphorylation.
  Maltose activates malE.
  D-Ribose activates METESE_30670 [rbsB].

Genes
  METESE_04840: methyl-accepting chemotaxis protein [K03406]
  mcp_1 (METESE_04880): methyl-accepting chemotaxis protein [K03406]
  METESE_04900: methyl-accepting chemotaxis protein [K03406]
  METESE_04930: methyl-accepting chemotaxis protein [K03406]
  METESE_04970: methyl-accepting chemotaxis protein [K03406]
  mcp_2 (METESE_04980): methyl-accepting chemotaxis protein [K03406]
  METESE_07170: hypothetical protein [K03406]
  mcp34H-4_1 (METESE_11790): methyl-accepting chemotaxis protein [K03406]
  METESE_17280: hypothetical protein [K03406]
  METESE_18630: methyl-accepting chemotaxis protein [K03406]
  mcp34H-4_2 (METESE_18700): methyl-accepting chemotaxis protein [K03406]
  METESE_20220: hypothetical protein [K03406]
  mcp40H-24_1 (METESE_20790): methyl-accepting chemotaxis protein [K03406]
  mcp40H-11 (METESE_20850): chemotaxis protein [K03406]
  mcp34H-7 (METESE_21890): methyl-accepting chemotaxis protein [K03406]
  mcp34H-6 (METESE_25440): chemotaxis protein [K03406]
  METESE_26340: hypothetical protein [K03406]
  mcp40H-24_2 (METESE_27830): methyl-accepting chemotaxis protein [K03406]
  mcp_3 (METESE_29190): methyl-accepting chemotaxis protein [K03406]
  mcp34H-4_3 (METESE_29240): methyl-accepting chemotaxis protein [K03406]
  METESE_33170: methyl-accepting chemotaxis protein [K03406]
  METESE_35210: methyl-accepting chemotaxis sensory transducer [K03406]
  METESE_35740: hypothetical protein [K03406]
  aer-2 (METESE_31200): aerotaxis receptor [K03776]
  malE (METESE_08040): maltose ABC transporter substrate-binding protein MalE [K10108]
  METESE_30670: sugar ABC transporter substrate-binding protein [K10439]
  METESE_00880: hypothetical protein [K03407; EC 2.7.13.3]
  cheA-1_1 (METESE_04870): chemotaxis protein CheA [K03407; EC 2.7.13.3]
  cheA-1_2 (METESE_04960): chemotaxis protein CheA [K03407; EC 2.7.13.3]
  METESE_21870: ATPase [K03407; EC 2.7.13.3]
  METESE_00870: chemotaxis protein CheW [K03408]
  cheW-1_1 (METESE_04890): chemotaxis protein CheW [K03408]
  METESE_04910: chemotaxis protein CheW [K03408]
  cheW-1_2 (METESE_04990): chemotaxis protein CheW [K03408]
  cheW-2 (METESE_21880): chemotaxis protein CheW [K03408]
  cheY_1 (METESE_00850): chemotaxis protein CheY [K03413]
  METESE_04850: response regulator [K03413]
  METESE_04940: response regulator [K03413]
  cheY_2 (METESE_21920): chemotaxis protein CheY [K03413]
  METESE_22980: response regulator [K03413]
  METESE_32510: hypothetical protein [K03413]
  METESE_32850: hypothetical protein [K03413]
  METESE_13240: chemotaxis protein CheX [K03409]
  cheB-1 (METESE_05010): chemotaxis response regulator protein-glutamate methylesterase [K03412; EC 3.1.1.61, 3.5.1.44]
  cheB_1 (METESE_21900): chemotaxis response regulator protein-glutamate methylesterase [K03412; EC 3.1.1.61, 3.5.1.44]
  cheB_2 (METESE_27880): chemotaxis response regulator protein-glutamate methylesterase [K03412; EC 3.1.1.61, 3.5.1.44]
  METESE_20650: chemotaxis protein CheR [K13924; EC 2.1.1.80, 3.1.1.61]
  METESE_21250: hypothetical protein [K13924; EC 2.1.1.80, 3.1.1.61]
  cheD (METESE_05030): putative chemoreceptor glutamine deamidase CheD [K03411; EC 3.5.1.44]
  METESE_05000: chemotaxis protein methyltransferase [K00575; EC 2.1.1.80]
  cheR (METESE_21910): chemotaxis protein CheR [K00575; EC 2.1.1.80]
  cheR64H (METESE_27910): chemotaxis protein methyltransferase [K00575; EC 2.1.1.80]
  fliG (METESE_24430): flagellar motor switch protein FliG [K02410]
  fliM (METESE_23760): flagellar motor switch protein FliM [K02416]
  fliN (METESE_11740): flagellar motor switch protein FliN [K02417]
  METESE_23770: flagellar motor switch protein FliN [K02417]
  motA (METESE_07050): flagellar motor protein MotA [K02556]
  METESE_33910: flagellar motor protein MotP [K02556]
  METESE_07040: hypothetical protein [K02557]
  METESE_33900: hypothetical protein [K02557]

The pathway described above: Bacterial chemotaxis - Mesoterricola sediminis
KEGG pathway msea02030
Class: Cellular Processes > Cell motility

Chemotaxis is the process by which cells sense chemical gradients in their environment and then move towards more favorable conditions. In chemotaxis, events at the receptors control autophosphorylation of the CheA histidine kinase, and the phosphohistidine is the substrate for the response regulator CheY, which catalyzes the transfer of the phosphoryl group to a conserved aspartate. The resulting CheY-P can interact with the switch mechanism in the motor. This interaction causes a change in behavior, such as in direction or speed of rotation of flagella.
